EMBL GEMs Marinobacterium stanieri DSM 7027: Glycerophospholipid metabolism
Organism: Marinobacterium stanieri DSM 7027
150 reactions and 21 genes.
The model file names no subsystems; reactions are grouped by the subsystem or pathway that their identifiers have in BiGG, VMH, KEGG or MetaCyc, so a group may be only a fragment of its pathway.

- Dodecanoyl-ACP (n-C12:0ACP) + H+ + Phosphate => Acyl carrier protein + Dodecanoly-phosphate (n-C12:0) in the cytosol. Acyl-(acyl carrier protein):phosphate acyltransferase (C12:0), encoded by WP_010323864.1 and WP_076462395.1.
- Dodecanoly-phosphate (n-C12:0) + Glycerol 3-phosphate => 1-dodecanoyl-sn-glycerol 3-phosphate + H+ + Phosphate in the cytosol. Acyl-phosphate:glycerol-3-phosphate acyltransferase (C12:0), encoded by WP_010322911.1.
- 1-dodecanoyl-sn-glycerol 3-phosphate + Dodecanoyl-ACP (n-C12:0ACP) => Acyl carrier protein + 1,2-didodecanoyl-sn-glycerol 3-phosphate in the cytosol. 1-tetradecanoyl-sn-glycerol 3-phosphate O-acyltransferase (n-C12:0) (EC 2.3.1.51), encoded by WP_076464879.1.
- CTP + H+ + 1,2-didodecanoyl-sn-glycerol 3-phosphate => CDP-1,2-didodecanoylglycerol + Diphosphate in the cytosol. CDP-diacylglycerol synthetase (n-C12:0) (EC 2.7.7.41), encoded by WP_076464495.1.
- CDP-1,2-didodecanoylglycerol + Glycerol 3-phosphate => CMP + H+ + Phosphatidylglycerophosphate (didodecanoyl, n-C12:0) in the cytosol. Phosphatidylglycerol synthase (n-C12:0) (EC 2.7.8.5), encoded by WP_029511181.1.
- H2O + Phosphatidylglycerophosphate (didodecanoyl, n-C12:0) => Phosphatidylglycerol (didodecanoyl, n-C12:0) + Phosphate in the cytosol. Phosphatidylglycerol phosphate phosphatase (n-C14:0) (EC 3.1.3.27), encoded by WP_076465171.1.
- CDP-1,2-didodecanoylglycerol + L-Serine => CMP + H+ + Phosphatidylserine (didodecanoyl, n-C12:0) in the cytosol. Phosphatidylserine syntase (n-C12:0) (EC 2.7.8.8), encoded by WP_076464723.1.
- H+ + Phosphatidylserine (didodecanoyl, n-C12:0) => CO2 + Phosphatidylethanolamine (didodecanoyl, n-C12:0) in the cytosol. Phosphatidylserine decarboxylase (n-C12:0) (EC 4.1.1.65), encoded by WP_076463227.1.
- H2O + 1,2-didodecanoyl-sn-glycerol 3-phosphate => 1,2-Diacyl-sn-glycerol (didodecanoyl, n-C12:0) + Phosphate in the cytosol. Phosphatidate phosphatase (n-C12:0), no gene assigned.
- 1,2-Diacyl-sn-glycerol (didodecanoyl, n-C12:0) + ATP => ADP + H+ + 1,2-didodecanoyl-sn-glycerol 3-phosphate in the cytosol. Diacylglycerol kinase (n-C12:0), encoded by WP_010325396.1.
- Dodecanoly-phosphate (n-C12:0) + H2O => Dodecanoate (n-C12:0) + 2 H+ + Phosphate in the cytosol. Acylphosphatase (C12:0), encoded by WP_076463817.1.
- 2-Acyl-sn-glycero-3-phosphoethanolamine (n-C12:0) + ATP + Dodecanoate (n-C12:0) => AMP + Phosphatidylethanolamine (didodecanoyl, n-C12:0) + Diphosphate in the cytosol. 2-acyl-glycerophospho-ethanolamine acyltransferase (n-C12:0), encoded by WP_076460946.1 or WP_076461541.1.
- 2-Acyl-sn-glycero-3-phosphoglycerol (n-C12:0) + ATP + Dodecanoate (n-C12:0) => AMP + Phosphatidylglycerol (didodecanoyl, n-C12:0) + Diphosphate in the cytosol. 2-acyl-glycerophospho-glycerol acyltransferase (n-C12:0), encoded by WP_076460946.1 or WP_076461541.1.
- H+ + Myristoyl-ACP (n-C14:0ACP) + Phosphate => Acyl carrier protein + Tetradecanoyl-phosphate (n-C14:0) in the cytosol. Acyl-(acyl carrier protein):phosphate acyltransferase (C14:0), encoded by WP_010323864.1 and WP_076462395.1.
- Glycerol 3-phosphate + Tetradecanoyl-phosphate (n-C14:0) => 1-tetradecanoyl-sn-glycerol 3-phosphate + H+ + Phosphate in the cytosol. Acyl-phosphate:glycerol-3-phosphate acyltransferase (C14:0), encoded by WP_010322911.1.
- 1-tetradecanoyl-sn-glycerol 3-phosphate + Myristoyl-ACP (n-C14:0ACP) => Acyl carrier protein + 1,2-ditetradecanoyl-sn-glycerol 3-phosphate in the cytosol. 1-tetradecanoyl-sn-glycerol 3-phosphate O-acyltransferase (n-C14:0) (EC 2.3.1.51), encoded by WP_076464879.1.
- CTP + H+ + 1,2-ditetradecanoyl-sn-glycerol 3-phosphate => CDP-1,2-ditetradecanoylglycerol + Diphosphate in the cytosol. CDP-diacylglycerol synthetase (n-C14:0) (EC 2.7.7.41), encoded by WP_076464495.1.
- CDP-1,2-ditetradecanoylglycerol + Glycerol 3-phosphate => CMP + H+ + Phosphatidylglycerophosphate (ditetradecanoyl, n-C14:0) in the cytosol. Phosphatidylglycerol synthase (n-C14:0), encoded by WP_029511181.1.
- H2O + Phosphatidylglycerophosphate (ditetradecanoyl, n-C14:0) => Phosphatidylglycerol (ditetradecanoyl, n-C14:0) + Phosphate in the cytosol. Phosphatidylglycerol phosphate phosphatase (n-C14:0), encoded by WP_076465171.1.
- H2O + 1,2-ditetradecanoyl-sn-glycerol 3-phosphate => 1,2-Diacyl-sn-glycerol (ditetradecanoyl, n-C14:0) + Phosphate in the cytosol. Phosphatidate phosphatase (n-C14:0), no gene assigned.
- 1,2-Diacyl-sn-glycerol (ditetradecanoyl, n-C14:0) + ATP => ADP + H+ + 1,2-ditetradecanoyl-sn-glycerol 3-phosphate in the cytosol. Diacylglycerol kinase (n-C14:0), encoded by WP_010325396.1.
- H2O + Tetradecanoyl-phosphate (n-C14:0) => 2 H+ + Phosphate + Tetradecanoate (n-C14:0) in the cytosol. Acylphosphatase (C14:0), encoded by WP_076463817.1.
- 2-Acyl-sn-glycero-3-phosphoethanolamine (n-C14:0) + ATP + Tetradecanoate (n-C14:0) => AMP + Phosphatidylethanolamine (ditetradecanoyl, n-C14:0) + Diphosphate in the cytosol. 2-acyl-glycerophospho-ethanolamine acyltransferase (n-C14:0), encoded by WP_076460946.1 or WP_076461541.1.
- 2-Acyl-sn-glycero-3-phosphoglycerol (n-C14:0) + ATP + Tetradecanoate (n-C14:0) => AMP + Phosphatidylglycerol (ditetradecanoyl, n-C14:0) + Diphosphate in the cytosol. 2-acyl-glycerophospho-glycerol acyltransferase (n-C14:0), encoded by WP_076460946.1 or WP_076461541.1.
- H+ + Phosphate + Cis-tetradec-7-enoyl-[acyl-carrier protein] (n-C14:1) => Acyl carrier protein + Tetradecanoyl-phosphate (n-C14:1) in the cytosol. Acyl-(acyl carrier protein):phosphate acyltransferase (C14:1), encoded by WP_010323864.1 and WP_076462395.1.
- Glycerol 3-phosphate + Tetradecanoyl-phosphate (n-C14:1) => 1-tetradec-7-enoyl-sn-glycerol 3-phosphate + H+ + Phosphate in the cytosol. Acyl-phosphate:glycerol-3-phosphate acyltransferase (C14:1), encoded by WP_010322911.1.
- 1-tetradec-7-enoyl-sn-glycerol 3-phosphate + Cis-tetradec-7-enoyl-[acyl-carrier protein] (n-C14:1) => Acyl carrier protein + 1,2-ditetradec-7-enoyl-sn-glycerol 3-phosphate in the cytosol. 1-tetradec-7-enoyl-sn-glycerol 3-phosphate O-acyltransferase (n-C14:1) (EC 2.3.1.51), encoded by WP_076464879.1.
- CTP + H+ + 1,2-ditetradec-7-enoyl-sn-glycerol 3-phosphate => CDP-1,2-ditetradec-7-enoylglycerol + Diphosphate in the cytosol. CDP-diacylglycerol synthetase (n-C14:1) (EC 2.7.7.41), encoded by WP_076464495.1.
- CDP-1,2-ditetradec-7-enoylglycerol + Glycerol 3-phosphate => CMP + H+ + Phosphatidylglycerophosphate (ditetradec-7-enoyl, n-C14:1) in the cytosol. Phosphatidylglycerol synthase (n-C14:1), encoded by WP_029511181.1.
- H2O + Phosphatidylglycerophosphate (ditetradec-7-enoyl, n-C14:1) => Phosphatidylglycerol (ditetradec-7-enoyl, n-C14:1) + Phosphate in the cytosol. Phosphatidylglycerol phosphate phosphatase (n-C14:1), encoded by WP_076465171.1.
- H2O + 1,2-ditetradec-7-enoyl-sn-glycerol 3-phosphate => 1,2-Diacyl-sn-glycerol (ditetradec-7-enoyl, n-C14:1) + Phosphate in the cytosol. Phosphatidate phosphatase (n-C14:1), no gene assigned.
- 1,2-Diacyl-sn-glycerol (ditetradec-7-enoyl, n-C14:1) + ATP => ADP + H+ + 1,2-ditetradec-7-enoyl-sn-glycerol 3-phosphate in the cytosol. Diacylglycerol kinase (n-C14:1), encoded by WP_010325396.1.
- H2O + Tetradecanoyl-phosphate (n-C14:1) => 2 H+ + Phosphate + Tetradecenoate (n-C14:1) in the cytosol. Acylphosphatase (C14:1), encoded by WP_076463817.1.
- 2-Acyl-sn-glycero-3-phosphoethanolamine (n-C14:1) + ATP + Tetradecenoate (n-C14:1) => AMP + Phosphatidylethanolamine (ditetradec-7-enoyl, n-C14:1) + Diphosphate in the cytosol. 2-acyl-glycerophospho-ethanolamine acyltransferase (n-C14:1), encoded by WP_076460946.1 or WP_076461541.1.
- 2-Acyl-sn-glycero-3-phosphoglycerol (n-C14:1) + ATP + Tetradecenoate (n-C14:1) => AMP + Phosphatidylglycerol (ditetradec-7-enoyl, n-C14:1) + Diphosphate in the cytosol. 2-acyl-glycerophospho-glycerol acyltransferase (n-C14:1), encoded by WP_076460946.1 or WP_076461541.1.
- H+ + Palmitoyl-ACP (n-C16:0ACP) + Phosphate => Acyl carrier protein + Hexadecanoyl-phosphate (n-C16:0) in the cytosol. Acyl-(acyl carrier protein):phosphate acyltransferase (C16:0), encoded by WP_010323864.1 and WP_076462395.1.
- Glycerol 3-phosphate + Hexadecanoyl-phosphate (n-C16:0) => 1-hexadecanoyl-sn-glycerol 3-phosphate + H+ + Phosphate in the cytosol. Acyl-phosphate:glycerol-3-phosphate acyltransferase (C16:0), encoded by WP_010322911.1.
- 1-hexadecanoyl-sn-glycerol 3-phosphate + Palmitoyl-ACP (n-C16:0ACP) => Acyl carrier protein + 1,2-dihexadecanoyl-sn-glycerol 3-phosphate in the cytosol. 1-hexadecanoyl-sn-glycerol 3-phosphate O-acyltransferase (n-C16:0) (EC 2.3.1.51), encoded by WP_076464879.1 or WP_083703019.1.
- CTP + H+ + 1,2-dihexadecanoyl-sn-glycerol 3-phosphate => CDP-1,2-dihexadecanoylglycerol + Diphosphate in the cytosol. CDP-diacylglycerol synthetase (n-C16:0) (EC 2.7.7.41), encoded by WP_076464495.1.
- CDP-1,2-dihexadecanoylglycerol + Myo-Inositol => CMP + H+ + Phosphatidyl 1D myo inositol in the cytosol. CDPPT160, no gene assigned.
- CDP-1,2-dihexadecanoylglycerol + Glycerol 3-phosphate => CMP + H+ + Phosphatidylglycerophosphate (dihexadecanoyl, n-C16:0) in the cytosol. Phosphatidylglycerol synthase (n-C16:0) (EC 2.7.8.5), encoded by WP_029511181.1.
- H2O + Phosphatidylglycerophosphate (dihexadecanoyl, n-C16:0) => Phosphatidylglycerol (dihexadecanoyl, n-C16:0) + Phosphate in the cytosol. Phosphatidylglycerol phosphate phosphatase (n-C16:0) (EC 3.1.3.27), encoded by WP_076465171.1.
- CDP-1,2-dihexadecanoylglycerol + L-Serine => CMP + H+ + Phosphatidylserine (dihexadecanoyl, n-C16:0) in the cytosol. Phosphatidylserine syntase (n-C16:0) (EC 2.7.8.8), encoded by WP_076464723.1.
- H+ + Phosphatidylserine (dihexadecanoyl, n-C16:0) => CO2 + Phosphatidylethanolamine (dihexadecanoyl, n-C16:0) in the cytosol. Phosphatidylserine decarboxylase (n-C16:0) (EC 4.1.1.65), encoded by WP_076463227.1.
- H2O + 1,2-dihexadecanoyl-sn-glycerol 3-phosphate => 1,2-Diacyl-sn-glycerol (dihexadecanoyl, n-C16:0) + Phosphate in the cytosol. Phosphatidate phosphatase (n-C16:0) (EC 3.1.3.4), encoded by WP_083702974.1.
- 1,2-Diacyl-sn-glycerol (dihexadecanoyl, n-C16:0) + ATP => ADP + H+ + 1,2-dihexadecanoyl-sn-glycerol 3-phosphate in the cytosol. Diacylglycerol kinase (n-C16:0) (EC 2.7.1.107), encoded by WP_010325396.1.
- H2O + Hexadecanoyl-phosphate (n-C16:0) => 2 H+ + Hexadecanoate (n-C16:0) + Phosphate in the cytosol. Acylphosphatase (C16:0), encoded by WP_076463817.1.
- 2-Acyl-sn-glycero-3-phosphoethanolamine (n-C16:0) + ATP + Hexadecanoate (n-C16:0) => AMP + Phosphatidylethanolamine (dihexadecanoyl, n-C16:0) + Diphosphate in the cytosol. 2-acyl-glycerophospho-ethanolamine acyltransferase (n-C16:0) (EC 2.3.1.40), encoded by WP_076460946.1 or WP_076461541.1.
- 2-Acyl-sn-glycero-3-phosphoglycerol (n-C16:0) + ATP + Hexadecanoate (n-C16:0) => AMP + Phosphatidylglycerol (dihexadecanoyl, n-C16:0) + Diphosphate in the cytosol. 2-acyl-glycerophospho-glycerol acyltransferase (n-C16:0), encoded by WP_076460946.1 or WP_076461541.1.
- H+ + Cis-hexadec-9-enoyl-[acyl-carrier protein] (n-C16:1) + Phosphate => Acyl carrier protein + Hexadecanoyl-phosphate (n-C16:1) in the cytosol. Acyl-(acyl carrier protein):phosphate acyltransferase (C16:1), encoded by WP_010323864.1 and WP_076462395.1.
- Glycerol 3-phosphate + Hexadecanoyl-phosphate (n-C16:1) => 1-hexadec-9-enoyl-sn-glycerol 3-phosphate + H+ + Phosphate in the cytosol. Acyl-phosphate:glycerol-3-phosphate acyltransferase (C16:1), encoded by WP_010322911.1.
- 1-hexadec-9-enoyl-sn-glycerol 3-phosphate + Cis-hexadec-9-enoyl-[acyl-carrier protein] (n-C16:1) => Acyl carrier protein + 1,2-dihexadec-9-enoyl-sn-glycerol 3-phosphate in the cytosol. 1-hexadec-7-enoyl-sn-glycerol 3-phosphate O-acyltransferase (n-C16:1) (EC 2.3.1.51), encoded by WP_076464879.1.
- CTP + H+ + 1,2-dihexadec-9-enoyl-sn-glycerol 3-phosphate => CDP-1,2-dihexadec-9-enoylglycerol + Diphosphate in the cytosol. CDP-diacylglycerol synthetase (n-C16:1) (EC 2.7.7.41), encoded by WP_076464495.1.
- CDP-1,2-dihexadec-9-enoylglycerol + Glycerol 3-phosphate => CMP + H+ + Phosphatidylglycerophosphate (dihexadec-9-enoyl, n-C16:1) in the cytosol. Phosphatidylglycerol synthase (n-C16:1) (EC 2.7.8.5), encoded by WP_029511181.1.
- H2O + Phosphatidylglycerophosphate (dihexadec-9-enoyl, n-C16:1) => Phosphatidylglycerol (dihexadec-9-enoyl, n-C16:1) + Phosphate in the cytosol. Phosphatidylglycerol phosphate phosphatase (n-C16:1) (EC 3.1.3.27), encoded by WP_076465171.1.
- CDP-1,2-dihexadec-9-enoylglycerol + L-Serine => CMP + H+ + Phosphatidylserine (dihexadec-9-enoyl, n-C16:1) in the cytosol. Phosphatidylserine syntase (n-C16:1) (EC 2.7.8.8), encoded by WP_076464723.1.
- H+ + Phosphatidylserine (dihexadec-9-enoyl, n-C16:1) => CO2 + Phosphatidylethanolamine (dihexadec-9enoyl, n-C16:1) in the cytosol. Phosphatidylserine decarboxylase (n-C16:1) (EC 4.1.1.65), encoded by WP_076463227.1.
- H2O + Hexadecanoyl-phosphate (n-C16:1) => 2 H+ + Hexadecenoate (n-C16:1) + Phosphate in the cytosol. Acylphosphatase (C16:1), encoded by WP_076463817.1.
- 2-Acyl-sn-glycero-3-phosphoethanolamine (n-C16:1) + ATP + Hexadecenoate (n-C16:1) => AMP + Phosphatidylethanolamine (dihexadec-9enoyl, n-C16:1) + Diphosphate in the cytosol. 2-acyl-glycerophospho-ethanolamine acyltransferase (n-C16:1), encoded by WP_076460946.1 or WP_076461541.1.
- 2-Acyl-sn-glycero-3-phosphoglycerol (n-C16:1) + ATP + Hexadecenoate (n-C16:1) => AMP + Phosphatidylglycerol (dihexadec-9-enoyl, n-C16:1) + Diphosphate in the cytosol. 2-acyl-glycerophospho-glycerol acyltransferase (n-C16:1), encoded by WP_076460946.1 or WP_076461541.1.
- H+ + Octadecanoyl-ACP (n-C18:0ACP) + Phosphate => Acyl carrier protein + Octadecanoyl-phosphate (n-C18:0) in the cytosol. Acyl-(acyl carrier protein):phosphate acyltransferase (C18:0), encoded by WP_010323864.1 and WP_076462395.1.
- Glycerol 3-phosphate + Octadecanoyl-phosphate (n-C18:0) => 1-octadecanoyl-sn-glycerol 3-phosphate + H+ + Phosphate in the cytosol. Acyl-phosphate:glycerol-3-phosphate acyltransferase (C18:0), encoded by WP_010322911.1.
- 1-octadecanoyl-sn-glycerol 3-phosphate + Octadecanoyl-ACP (n-C18:0ACP) => Acyl carrier protein + 1,2-dioctadecanoyl-sn-glycerol 3-phosphate in the cytosol. 1-octadecanoyl-sn-glycerol 3-phosphate O-acyltransferase (n-C18:0) (EC 2.3.1.51), encoded by WP_076464879.1.
- CTP + H+ + 1,2-dioctadecanoyl-sn-glycerol 3-phosphate => CDP-1,2-dioctadecanoylglycerol + Diphosphate in the cytosol. CDP-diacylglycerol synthetase (n-C18:0) (EC 2.7.7.41), encoded by WP_076464495.1.
- CDP-1,2-dioctadecanoylglycerol + Glycerol 3-phosphate => CMP + H+ + Phosphatidylglycerophosphate (dioctadecanoyl, n-C18:0) in the cytosol. Phosphatidylglycerol synthase (n-C18:0) (EC 2.7.8.5), encoded by WP_029511181.1.
- H2O + Phosphatidylglycerophosphate (dioctadecanoyl, n-C18:0) => Phosphatidylglycerol (dioctadecanoyl, n-C18:0) + Phosphate in the cytosol. Phosphatidylglycerol phosphate phosphatase (n-C18:0) (EC 3.1.3.27), encoded by WP_076465171.1.
- CDP-1,2-dioctadecanoylglycerol + L-Serine => CMP + H+ + Phosphatidylserine (dioctadecanoyl, n-C18:0) in the cytosol. Phosphatidylserine syntase (n-C18:0) (EC 2.7.8.8), encoded by WP_076464723.1.
- H+ + Phosphatidylserine (dioctadecanoyl, n-C18:0) => CO2 + Phosphatidylethanolamine (dioctadecanoyl, n-C18:0) in the cytosol. Phosphatidylserine decarboxylase (n-C18:0) (EC 4.1.1.65), encoded by WP_076463227.1.
- H2O + 1,2-dioctadecanoyl-sn-glycerol 3-phosphate => 1,2-Diacyl-sn-glycerol (dioctadecanoyl, n-C18:0) + Phosphate in the cytosol. Phosphatidate phosphatase (n-C18:0), no gene assigned.
- 1,2-Diacyl-sn-glycerol (dioctadecanoyl, n-C18:0) + ATP => ADP + H+ + 1,2-dioctadecanoyl-sn-glycerol 3-phosphate in the cytosol. Diacylglycerol kinase (n-C18:0), encoded by WP_010325396.1.
- H2O + Octadecanoyl-phosphate (n-C18:0) => 2 H+ + Octadecanoate (n-C18:0) + Phosphate in the cytosol. Acylphosphatase (C18:0), encoded by WP_076463817.1.
- 2-Acyl-sn-glycero-3-phosphoethanolamine (n-C18:0) + ATP + Octadecanoate (n-C18:0) => AMP + Phosphatidylethanolamine (dioctadecanoyl, n-C18:0) + Diphosphate in the cytosol. 2-acyl-glycerophospho-ethanolamine acyltransferase (n-C18:0) (EC 2.3.1.40), encoded by WP_076460946.1 or WP_076461541.1.
- 2-Acyl-sn-glycero-3-phosphoglycerol (n-C18:0) + ATP + Octadecanoate (n-C18:0) => AMP + Phosphatidylglycerol (dioctadecanoyl, n-C18:0) + Diphosphate in the cytosol. 2-acyl-glycerophospho-glycerol acyltransferase (n-C18:0), encoded by WP_076460946.1 or WP_076461541.1.
- H+ + Cis-octadec-11-enoyl-[acyl-carrier protein] (n-C18:1) + Phosphate => Acyl carrier protein + Octadecanoyl-phosphate (n-C18:1) in the cytosol. Acyl-(acyl carrier protein):phosphate acyltransferase (C18:1), encoded by WP_010323864.1 and WP_076462395.1.
- Glycerol 3-phosphate + Octadecanoyl-phosphate (n-C18:1) => 1-octadec-11-enoyl-sn-glycerol 3-phosphate + H+ + Phosphate in the cytosol. Acyl-phosphate:glycerol-3-phosphate acyltransferase (C18:1), encoded by WP_010322911.1.
- 1-octadec-11-enoyl-sn-glycerol 3-phosphate + Cis-octadec-11-enoyl-[acyl-carrier protein] (n-C18:1) => Acyl carrier protein + 1,2-dioctadec-11-enoyl-sn-glycerol 3-phosphate in the cytosol. 1-octadec-7-enoyl-sn-glycerol 3-phosphate O-acyltransferase (n-C18:1) (EC 2.3.1.51), encoded by WP_076464879.1.
- CTP + H+ + 1,2-dioctadec-11-enoyl-sn-glycerol 3-phosphate => CDP-1,2-dioctadec-11-enoylglycerol + Diphosphate in the cytosol. CDP-diacylglycerol synthetase (n-C18:1) (EC 2.7.7.41), encoded by WP_076464495.1.
- CDP-1,2-dioctadec-11-enoylglycerol + Glycerol 3-phosphate => CMP + H+ + Phosphatidylglycerophosphate (dioctadec-11-enoyl, n-C18:1) in the cytosol. Phosphatidylglycerol synthase (n-C18:1) (EC 2.7.8.5), encoded by WP_029511181.1.
- H2O + Phosphatidylglycerophosphate (dioctadec-11-enoyl, n-C18:1) => Phosphatidylglycerol (dioctadec-11-enoyl, n-C18:1) + Phosphate in the cytosol. Phosphatidylglycerol phosphate phosphatase (n-C18:1) (EC 3.1.3.27), encoded by WP_076465171.1.
- CDP-1,2-dioctadec-11-enoylglycerol + L-Serine => CMP + H+ + Phosphatidylserine (dioctadec-11-enoyl, n-C18:1) in the cytosol. Phosphatidylserine syntase (n-C18:1) (EC 2.7.8.8), encoded by WP_076464723.1.
- H+ + Phosphatidylserine (dioctadec-11-enoyl, n-C18:1) => CO2 + Phosphatidylethanolamine (dioctadec-11-enoyl, n-C18:1) in the cytosol. Phosphatidylserine decarboxylase (n-C18:1) (EC 4.1.1.65), encoded by WP_076463227.1.
- H2O + 1,2-dioctadec-11-enoyl-sn-glycerol 3-phosphate => 1,2-Diacyl-sn-glycerol (dioctadec-11-enoyl, n-C18:1) + Phosphate in the cytosol. Phosphatidate phosphatase (n-C18:1), no gene assigned.
- 1,2-Diacyl-sn-glycerol (dioctadec-11-enoyl, n-C18:1) + ATP => ADP + H+ + 1,2-dioctadec-11-enoyl-sn-glycerol 3-phosphate in the cytosol. Diacylglycerol kinase (n-C18:1), encoded by WP_010325396.1.
- H2O + Octadecanoyl-phosphate (n-C18:1) => 2 H+ + Octadecenoate (n-C18:1) + Phosphate in the cytosol. Acylphosphatase (C18:1), encoded by WP_076463817.1.
- 2-Acyl-sn-glycero-3-phosphoethanolamine (n-C18:1) + ATP + Octadecenoate (n-C18:1) => AMP + Phosphatidylethanolamine (dioctadec-11-enoyl, n-C18:1) + Diphosphate in the cytosol. 2-acyl-glycerophospho-ethanolamine acyltransferase (n-C18:1), encoded by WP_076460946.1 or WP_076461541.1.
- 2-Acyl-sn-glycero-3-phosphoglycerol (n-C18:1) + ATP + Octadecenoate (n-C18:1) => AMP + Phosphatidylglycerol (dioctadec-11-enoyl, n-C18:1) + Diphosphate in the cytosol. 2-acyl-glycerophospho-glycerol acyltransferase (n-C18:1), encoded by WP_076460946.1 or WP_076461541.1.
- Acetol + H+ + NADH => (R)-Propane-1,2-diol + NAD+ in the cytosol. Aldose reductase (acetol), encoded by WP_076463477.1.
- 1,2-Diacyl-sn-glycerol (dihexadec-9-enoyl, n-C16:1) + ATP => ADP + H+ + 1,2-dihexadec-9-enoyl-sn-glycerol 3-phosphate in the cytosol. Diacylglycerol kinase (n-C16:1), encoded by WP_010325396.1.
- Sn-Glycero-3-phosphocholine + H2O => Choline + Glycerol 3-phosphate + H+ in the cytosol. Glycerophosphodiester phosphodiesterase (Glycerophosphocholine) (EC 3.1.4.46), encoded by WP_076463040.1.
- Glycerol 3-phosphate + NAD+ <=> Dihydroxyacetone phosphate + H+ + NADH in the cytosol. Glycerol-3-phosphate dehydrogenase (NAD) (EC 1.1.1.94), encoded by WP_076463897.1.
- Sn-Glycero-3-phosphoethanolamine + H2O => Ethanolamine + Glycerol 3-phosphate + H+ in the cytosol. Glycerophosphodiester phosphodiesterase (Glycerophosphoethanolamine) (EC 3.1.4.46), encoded by WP_076463040.1.
- Glycerophosphoserine + H2O => Glycerol 3-phosphate + H+ + L-Serine in the cytosol. Glycerophosphodiester phosphodiesterase (Glycerophosphoserine) (EC 3.1.4.46), encoded by WP_076463040.1.
- Glycerophosphoglycerol + H2O => Glycerol + Glycerol 3-phosphate + H+ in the cytosol. Glycerophosphodiester phosphodiesterase (Glycerophosphoglycerol) (EC 3.1.4.46), encoded by WP_076463040.1.
- Sn-Glycero-3-phospho-1-inositol + H2O => Glycerol 3-phosphate + H+ + Myo-Inositol in the cytosol. Glycerophosphodiester phosphodiesterase (Glycerophosphoinositol) (EC 3.1.4.44), encoded by WP_076463040.1.
- H2O + Phosphatidylglycerophosphate (didodecanoyl, n-C12:0) => Phosphatidylglycerol (didodecanoyl, n-C12:0) + Phosphate in the periplasm. Phosphatidylglycerol phosphate phosphatase (periplasm, n-C14:0) (EC 3.1.3.27), encoded by WP_076465171.1.
- H2O + Phosphatidylglycerol (didodecanoyl, n-C12:0) => 2-Acyl-sn-glycero-3-phosphoglycerol (n-C12:0) + Dodecanoate (n-C12:0) + H+ in the periplasm. Phospholipase A1 (phosphatidylglycerol, n-C12:0) (periplasm), no gene assigned.
- H2O + Phosphatidylglycerol (didodecanoyl, n-C12:0) => 1-Acyl-sn-glycero-3-phosphoglycerol (n-C12:0) + Dodecanoate (n-C12:0) + H+ in the periplasm. Phospholipase A2 (phosphatidylglycerol, n-C12:0) (periplasm), no gene assigned.
- 1-Acyl-sn-glycero-3-phosphoglycerol (n-C12:0) + H2O => Dodecanoate (n-C12:0) + Glycerophosphoglycerol + H+ in the periplasm. Lysophospholipase L1 (2-acylglycerophosphoglycerol, n-C12:0) (periplasm), encoded by WP_029510900.1.
- H2O + Phosphatidylglycerophosphate (ditetradecanoyl, n-C14:0) => Phosphatidylglycerol (ditetradecanoyl, n-C14:0) + Phosphate in the periplasm. Phosphatidylglycerol phosphate phosphatase (periplasm, n-C14:0), encoded by WP_076465171.1.
- H2O + Phosphatidylglycerol (ditetradecanoyl, n-C14:0) => 2-Acyl-sn-glycero-3-phosphoglycerol (n-C14:0) + H+ + Tetradecanoate (n-C14:0) in the periplasm. Phospholipase A1 (phosphatidylglycerol, n-C14:0) (periplasm), no gene assigned.
- H2O + Phosphatidylglycerol (ditetradecanoyl, n-C14:0) => 1-Acyl-sn-glycero-3-phosphoglycerol (n-C14:0) + H+ + Tetradecanoate (n-C14:0) in the periplasm. Phospholipase A2 (phosphatidylglycerol, n-C14:0) (periplasm), no gene assigned.
- 1-Acyl-sn-glycero-3-phosphoglycerol (n-C14:0) + H2O => Glycerophosphoglycerol + H+ + Tetradecanoate (n-C14:0) in the periplasm. Lysophospholipase L1 (2-acylglycerophosphoglycerol, n-C14:0) (periplasm), encoded by WP_029510900.1.
- H2O + Phosphatidylglycerophosphate (ditetradec-7-enoyl, n-C14:1) => Phosphatidylglycerol (ditetradec-7-enoyl, n-C14:1) + Phosphate in the periplasm. Phosphatidylglycerol phosphate phosphatase (periplasm, n-C14:1), encoded by WP_076465171.1.
- 2 Phosphatidylglycerol (ditetradec-7-enoyl, n-C14:1) <=> Cardiolipin (tetratetradec-7-enoyl, n-C14:1) + Glycerol in the periplasm. Cardiolipin synthase (periplasmic, n-C14:1), encoded by WP_076462715.1 or WP_083703105.1.
- Cardiolipin (tetratetradec-7-enoyl, n-C14:1) + H2O => H+ + 1,2-ditetradec-7-enoyl-sn-glycerol 3-phosphate + Phosphatidylglycerol (ditetradec-7-enoyl, n-C14:1) in the periplasm. Cardiolipin hydrolase (periplasm, n-C14:1), no gene assigned.
- H2O + 1,2-ditetradec-7-enoyl-sn-glycerol 3-phosphate => 1-tetradec-7-enoyl-sn-glycerol 3-phosphate + H+ + Tetradecenoate (n-C14:1) in the periplasm. Phospholipase A2 (phosphatidate, n-C14:1) (periplasm) (EC 3.1.1.4), no gene assigned.
- 1-tetradec-7-enoyl-sn-glycerol 3-phosphate + H2O => Glycerol 3-phosphate + H+ + Tetradecenoate (n-C14:1) in the periplasm. Lysophospholipase L1 (2-acylglycerophosphotidate, n-C14:1) (periplasm) (EC 3.1.1.5), encoded by WP_029510900.1.
- H2O + Phosphatidylglycerol (ditetradec-7-enoyl, n-C14:1) => 2-Acyl-sn-glycero-3-phosphoglycerol (n-C14:1) + H+ + Tetradecenoate (n-C14:1) in the periplasm. Phospholipase A1 (phosphatidylglycerol, n-C14:1) (periplasm), no gene assigned.
- 2 Phosphatidylglycerol (dihexadec-9-enoyl, n-C16:1) <=> Cardiolipin (tetrahexadec-9-enoyl, n-C16:1) + Glycerol in the periplasm. Cardiolipin synthase (periplasmic, n-C16:1), encoded by WP_076462715.1 or WP_083703105.1.
- Cardiolipin (tetrahexadec-9-enoyl, n-C16:1) + H2O => H+ + 1,2-dihexadec-9-enoyl-sn-glycerol 3-phosphate + Phosphatidylglycerol (dihexadec-9-enoyl, n-C16:1) in the periplasm. Cardiolipin hydrolase (periplasm, n-C16:1), no gene assigned.
- H2O + 1,2-dihexadec-9-enoyl-sn-glycerol 3-phosphate => 1,2-Diacyl-sn-glycerol (dihexadec-9-enoyl, n-C16:1) + Phosphate in the periplasm. Phosphatidate phosphatase (periplasmic, n-C16:1), no gene assigned.
- H2O + 1,2-dihexadec-9-enoyl-sn-glycerol 3-phosphate => 1-hexadec-9-enoyl-sn-glycerol 3-phosphate + H+ + Hexadecenoate (n-C16:1) in the periplasm. Phospholipase A2 (phosphatidate, n-C16:1) (periplasm), no gene assigned.
- 1-hexadec-9-enoyl-sn-glycerol 3-phosphate + H2O => Glycerol 3-phosphate + H+ + Hexadecenoate (n-C16:1) in the periplasm. Lysophospholipase L1 (2-acylglycerophosphotidate, n-C16:1) (periplasm), encoded by WP_029510900.1.
- H2O + Phosphatidylglycerol (dihexadec-9-enoyl, n-C16:1) => 2-Acyl-sn-glycero-3-phosphoglycerol (n-C16:1) + H+ + Hexadecenoate (n-C16:1) in the periplasm. Phospholipase A1 (phosphatidylglycerol, n-C16:1) (periplasm), no gene assigned.
- H2O + Phosphatidylglycerophosphate (dihexadecanoyl, n-C16:0) => Phosphatidylglycerol (dihexadecanoyl, n-C16:0) + Phosphate in the periplasm. Phosphatidylglycerol phosphate phosphatase (periplasm, n-C16:0) (EC 3.1.3.27), encoded by WP_076465171.1.
- H2O + Phosphatidylglycerol (dihexadecanoyl, n-C16:0) => 2-Acyl-sn-glycero-3-phosphoglycerol (n-C16:0) + H+ + Hexadecanoate (n-C16:0) in the periplasm. Phospholipase A1 (phosphatidylglycerol, n-C16:0) (periplasm), no gene assigned.
- H2O + Phosphatidylglycerol (dihexadecanoyl, n-C16:0) => 1-Acyl-sn-glycero-3-phosphoglycerol (n-C16:0) + H+ + Hexadecanoate (n-C16:0) in the periplasm. Phospholipase A2 (phosphatidylglycerol, n-C16:0) (periplasm), no gene assigned.
- 1-Acyl-sn-glycero-3-phosphoglycerol (n-C16:0) + H2O => Glycerophosphoglycerol + H+ + Hexadecanoate (n-C16:0) in the periplasm. Lysophospholipase L1 (2-acylglycerophosphoglycerol, n-C16:0) (periplasm), encoded by WP_029510900.1.
- H2O + Phosphatidylglycerophosphate (dihexadec-9-enoyl, n-C16:1) => Phosphatidylglycerol (dihexadec-9-enoyl, n-C16:1) + Phosphate in the periplasm. Phosphatidylglycerol phosphate phosphatase (periplasm, n-C16:1) (EC 3.1.3.27), encoded by WP_076465171.1.
- H2O + Phosphatidylglycerophosphate (dioctadecanoyl, n-C18:0) => Phosphatidylglycerol (dioctadecanoyl, n-C18:0) + Phosphate in the periplasm. Phosphatidylglycerol phosphate phosphatase (periplasm, n-C18:0) (EC 3.1.3.27), encoded by WP_076465171.1.
- H2O + Phosphatidylglycerol (dioctadecanoyl, n-C18:0) => 2-Acyl-sn-glycero-3-phosphoglycerol (n-C18:0) + H+ + Octadecanoate (n-C18:0) in the periplasm. Phospholipase A1 (phosphatidylglycerol, n-C18:0) (periplasm), no gene assigned.
- H2O + Phosphatidylglycerol (dioctadecanoyl, n-C18:0) => 1-Acyl-sn-glycero-3-phosphoglycerol (n-C18:0) + H+ + Octadecanoate (n-C18:0) in the periplasm. Phospholipase A2 (phosphatidylglycerol, n-C18:0) (periplasm), no gene assigned.
- 1-Acyl-sn-glycero-3-phosphoglycerol (n-C18:0) + H2O => Glycerophosphoglycerol + H+ + Octadecanoate (n-C18:0) in the periplasm. Lysophospholipase L1 (2-acylglycerophosphoglycerol, n-C18:0) (periplasm), encoded by WP_029510900.1.
- H2O + Phosphatidylglycerophosphate (dioctadec-11-enoyl, n-C18:1) => Phosphatidylglycerol (dioctadec-11-enoyl, n-C18:1) + Phosphate in the periplasm. Phosphatidylglycerol phosphate phosphatase (periplasm, n-C18:1) (EC 3.1.3.27), encoded by WP_076465171.1.
- H2O + Phosphatidylglycerol (dioctadec-11-enoyl, n-C18:1) => 2-Acyl-sn-glycero-3-phosphoglycerol (n-C18:1) + H+ + Octadecenoate (n-C18:1) in the periplasm. Phospholipase A1 (phosphatidylglycerol, n-C18:1) (periplasm), no gene assigned.
- H2O + Phosphatidylglycerol (dioctadec-11-enoyl, n-C18:1) => 1-Acyl-sn-glycero-3-phosphoglycerol (n-C18:1) + H+ + Octadecenoate (n-C18:1) in the periplasm. Phospholipase A2 (phosphatidylglycerol, n-C18:1) (periplasm), no gene assigned.
- 1-Acyl-sn-glycero-3-phosphoglycerol (n-C18:1) + H2O => Glycerophosphoglycerol + H+ + Octadecenoate (n-C18:1) in the periplasm. Lysophospholipase L1 (2-acylglycerophosphoglycerol, n-C18:1) (periplasm), encoded by WP_029510900.1.
- H2O + Phosphatidylethanolamine (didodecanoyl, n-C12:0) => 2-Acyl-sn-glycero-3-phosphoethanolamine (n-C12:0) + Dodecanoate (n-C12:0) + H+ in the periplasm. Phospholipase A1 (phosphatidylethanolamine, n-C12:0) (periplasm), no gene assigned.
- H2O + Phosphatidylethanolamine (ditetradecanoyl, n-C14:0) => 2-Acyl-sn-glycero-3-phosphoethanolamine (n-C14:0) + H+ + Tetradecanoate (n-C14:0) in the periplasm. Phospholipase A1 (phosphatidylethanolamine, n-C14:0) (periplasm), no gene assigned.
- H2O + Phosphatidylethanolamine (ditetradec-7-enoyl, n-C14:1) => 2-Acyl-sn-glycero-3-phosphoethanolamine (n-C14:1) + H+ + Tetradecenoate (n-C14:1) in the periplasm. Phospholipase A1 (phosphatidylethanolamine, n-C14:1) (periplasm), no gene assigned.
- H2O + Phosphatidylethanolamine (dihexadec-9enoyl, n-C16:1) => 2-Acyl-sn-glycero-3-phosphoethanolamine (n-C16:1) + H+ + Hexadecenoate (n-C16:1) in the periplasm. Phospholipase A1 (phosphatidylethanolamine, n-C16:1) (periplasm), no gene assigned.
- H2O + Phosphatidylethanolamine (dioctadec-11-enoyl, n-C18:1) => 2-Acyl-sn-glycero-3-phosphoethanolamine (n-C18:1) + H+ + Octadecenoate (n-C18:1) in the periplasm. Phospholipase A1 (phosphatidylethanolamine, n-C18:1) (periplasm), no gene assigned.
- H2O + 1,2-didodecanoyl-sn-glycerol 3-phosphate => 1-dodecanoyl-sn-glycerol 3-phosphate + Dodecanoate (n-C12:0) + H+ in the periplasm. Phospholipase A2 (phosphatidate, n-C12:0) (periplasm) (EC 3.1.1.4), no gene assigned.
- 1-dodecanoyl-sn-glycerol 3-phosphate + H2O => Dodecanoate (n-C12:0) + Glycerol 3-phosphate + H+ in the periplasm. Lysophospholipase L1 (2-acylglycerophosphotidate, n-C12:0) (periplasm) (EC 3.1.1.5), encoded by WP_029510900.1.
- H2O + 1,2-ditetradecanoyl-sn-glycerol 3-phosphate => 1-tetradecanoyl-sn-glycerol 3-phosphate + H+ + Tetradecanoate (n-C14:0) in the periplasm. Phospholipase A2 (phosphatidate, n-C14:0) (periplasm) (EC 3.1.1.4), no gene assigned.
- 1-tetradecanoyl-sn-glycerol 3-phosphate + H2O => Glycerol 3-phosphate + H+ + Tetradecanoate (n-C14:0) in the periplasm. Lysophospholipase L1 (2-acylglycerophosphotidate, n-C14:0) (periplasm) (EC 3.1.1.5), encoded by WP_029510900.1.
- H2O + 1,2-dihexadecanoyl-sn-glycerol 3-phosphate => 1-hexadecanoyl-sn-glycerol 3-phosphate + H+ + Hexadecanoate (n-C16:0) in the periplasm. Phospholipase A2 (phosphatidate, n-C16:0) (periplasm) (EC 3.1.1.4), no gene assigned.
- 1-hexadecanoyl-sn-glycerol 3-phosphate + H2O => Glycerol 3-phosphate + H+ + Hexadecanoate (n-C16:0) in the periplasm. Lysophospholipase L1 (2-acylglycerophosphotidate, n-C16:0) (periplasm) (EC 3.1.1.5), encoded by WP_029510900.1.
- H2O + 1,2-dioctadecanoyl-sn-glycerol 3-phosphate => 1-octadecanoyl-sn-glycerol 3-phosphate + H+ + Octadecanoate (n-C18:0) in the periplasm. Phospholipase A2 (phosphatidate, n-C18:0) (periplasm) (EC 3.1.1.4), no gene assigned.
- 1-octadecanoyl-sn-glycerol 3-phosphate + H2O => Glycerol 3-phosphate + H+ + Octadecanoate (n-C18:0) in the periplasm. Lysophospholipase L1 (2-acylglycerophosphotidate, n-C18:0) (periplasm) (EC 3.1.1.5), encoded by WP_029510900.1.
- H2O + 1,2-dioctadec-11-enoyl-sn-glycerol 3-phosphate => 1-octadec-11-enoyl-sn-glycerol 3-phosphate + H+ + Octadecenoate (n-C18:1) in the periplasm. Phospholipase A2 (phosphatidate, n-C18:1) (periplasm), no gene assigned.
- 1-octadec-11-enoyl-sn-glycerol 3-phosphate + H2O => Glycerol 3-phosphate + H+ + Octadecenoate (n-C18:1) in the periplasm. Lysophospholipase L1 (2-acylglycerophosphotidate, n-C18:1) (periplasm), encoded by WP_029510900.1.
- H2O + Phosphatidylethanolamine (didodecanoyl, n-C12:0) => 1-Acyl-sn-glycero-3-phosphoethanolamine (n-C12:0) + Dodecanoate (n-C12:0) + H+ in the periplasm. Phospholipase A2 (phosphatidylethanolamine, n-C12:0) (periplasm), no gene assigned.
- 1-Acyl-sn-glycero-3-phosphoethanolamine (n-C12:0) + H2O => Dodecanoate (n-C12:0) + Sn-Glycero-3-phosphoethanolamine + H+ in the periplasm. Lysophospholipase L1 (2-acylglycerophosphoethanolamine, n-C12:0) (periplasm), encoded by WP_029510900.1.
- H2O + Phosphatidylethanolamine (dihexadecanoyl, n-C16:0) => 1-Acyl-sn-glycero-3-phosphoethanolamine (n-C16:0) + H+ + Hexadecanoate (n-C16:0) in the periplasm. Phospholipase A2 (phosphatidylethanolamine, n-C16:0) (periplasm), no gene assigned.
- 1-Acyl-sn-glycero-3-phosphoethanolamine (n-C16:0) + H2O => Sn-Glycero-3-phosphoethanolamine + H+ + Hexadecanoate (n-C16:0) in the periplasm. Lysophospholipase L1 (2-acylglycerophosphoethanolamine, n-C16:0) (periplasm), encoded by WP_029510900.1.
- H2O + Phosphatidylethanolamine (dioctadecanoyl, n-C18:0) => 1-Acyl-sn-glycero-3-phosphoethanolamine (n-C18:0) + H+ + Octadecanoate (n-C18:0) in the periplasm. Phospholipase A2 (phosphatidylethanolamine, n-C18:0) (periplasm), no gene assigned.
- 1-Acyl-sn-glycero-3-phosphoethanolamine (n-C18:0) + H2O => Sn-Glycero-3-phosphoethanolamine + H+ + Octadecanoate (n-C18:0) in the periplasm. Lysophospholipase L1 (2-acylglycerophosphoethanolamine, n-C18:0) (periplasm), encoded by WP_029510900.1.
- H2O + Phosphatidylethanolamine (dioctadec-11-enoyl, n-C18:1) => 1-Acyl-sn-glycero-3-phosphoethanolamine (n-C18:1) + H+ + Octadecenoate (n-C18:1) in the periplasm. Phospholipase A2 (phosphatidylethanolamine, n-C18:1) (periplasm), no gene assigned.
- 1-Acyl-sn-glycero-3-phosphoethanolamine (n-C18:1) + H2O => Sn-Glycero-3-phosphoethanolamine + H+ + Octadecenoate (n-C18:1) in the periplasm. Lysophospholipase L1 (2-acylglycerophosphoethanolamine, n-C18:1) (periplasm), encoded by WP_029510900.1.